Oribacterium_sp._NK2B42_[OrispNK2B42_FD]-draft (thh32/MiMiC2): poly(ribitol phosphate) wall teichoic acid biosynthesis I (B. subtilis)
Organism: Oribacterium sp. NK2B42
5 reactions and 9 genes.

1. ATP phosphohydrolase (protein-secreting), EC 7.5.2.1, 3.6.3.19
   H2O + ATP => Phosphate + H+ + ADP  (cytosol)
   Genes: (scaffold00003_154288_152804 and scaffold00003_151761_150403 and scaffold00017_38456_39415) or scaffold00003_123627_122842 or scaffold00004_49331_50434 or scaffold00017_37395_38375 or scaffold00018_30821_29763 or scaffold00031_18866_17124

2. CTP:sn-glycerol-3-phosphate cytidylyltransferase, EC 2.7.7.39
   CTP + Glycerol-3-phosphate <=> PPi + CDPglycerol  (cytosol)
   Genes: scaffold00010_33095_31770

3. Teichoic acid (unsubstituted) export, EC 7.5.2.4, 3.6.3.40
   Prenol-45n teichoic acid + Peptidoglycan polymer (n-1 subunits) <=> H+ + Undecaprenylphosphate + glycerol teichoic acid (n=45), linked, unsubstituted  (cytosol)
   Genes: scaffold00003_123627_122842

4. Teichoic acid (glucose substituted) export, EC 7.5.2.4, 3.6.3.40
   Peptidoglycan polymer (n-1 subunits) + Prenol-45n teichoic acid-glucose substituted <=> H+ + Undecaprenylphosphate + glycerol teichoic acid (n=45), linked, glucose substituted  (cytosol)
   Genes: scaffold00003_123627_122842

5. Teichoic acid (D-alanine substituted) export, EC 7.5.2.4, 3.6.3.40
   Peptidoglycan polymer (n-1 subunits) + Prenol-45n teichoic acid-alanine substituted <=> H+ + Undecaprenylphosphate + glycerol teichoic acid (n=45), linked, D-ala substituted  (cytosol)
   Genes: scaffold00003_123627_122842